Organism: Albimonas pacifica. Proteins placed by automatic annotation (unreviewed entries).

Sub-pathway: betaine from betaine aldehyde
Step 1 of 1: betaine-aldehyde dehydrogenase (EC 1.2.1.8); choline dehydrogenase (EC 1.1.99.1). Genes: betA (SAMN05216258_108259, A0A1I3K284)
  betaine aldehyde + NAD(+) + H2O = glycine betaine + NADH + 2 H(+) [RHEA:15305]
  choline + A = betaine aldehyde + AH2 [RHEA:17433]

Not placed at a step:
Other members. Genes: betI (SAMN05216258_108263, A0A1I3K2V9)

Pathway: betaine biosynthesis via choline pathway (amine and polyamine biosynthesis) in Albimonas pacifica.
